Vesicle trafficking > post-Golgi trafficking > vesicle tethering > TRAPP-II complex-specific components > component TRS130/CLUB
Brachypodium distachyon, MapMan bin assignment (PLAZA 5.0)

Identifier: 22.3.4.6.2
Parent bin: Vesicle trafficking > post-Golgi trafficking > vesicle tethering > TRAPP-II complex-specific components

Genes assigned to this bin (1):
- LOC100833417 (trafficking protein particle complex II-specific subunit 130 homolog)
